Organism: Rattus rattus
Source: Rat Genome Database Pathway Ontology annotations
Evidence codes: ISO sequence orthology

Genes annotated directly (30):
- Cdc42 (cell division cycle 42): ISO PMID:8910292
- Map2k4 (mitogen-activated protein kinase kinase 4): ISO PMID:10051439; ISO PMID:17064355
- Traf2 (TNF receptor associated factor 2): ISO PMID:12215209
- Map3k3 (mitogen-activated protein kinase kinase kinase 3): ISO PMID:17306896
- Dusp1 (dual specificity phosphatase 1): ISO PMID:17208316
- Map3k9 (mitogen-activated protein kinase kinase kinase 9): ISO PMID:17306896
- Mapk8ip2 (mitogen-activated protein kinase 8 interacting protein 2): ISO PMID:17726577
- Mapk8 (mitogen-activated protein kinase 8): ISO PMID:10051439; ISO PMID:17064355
- Rapgef1 (Rap guanine nucleotide exchange factor 1): ISO PMID:10811109
- Rac1 (Rac family small GTPase 1): ISO PMID:8910292
- Dusp8 (dual specificity phosphatase 8): ISO PMID:17208316
- Dusp10 (dual specificity phosphatase 10): ISO PMID:17208316
- Map3k21 (mitogen-activated protein kinase kinase kinase 21): ISO PMID:17306896
- Map3k1 (mitogen-activated protein kinase kinase kinase 1): ISO PMID:17306896
- Map2k7 (mitogen-activated protein kinase kinase 7): ISO PMID:10051439; ISO PMID:17306896
- Map3k13 (mitogen-activated protein kinase kinase kinase 13): ISO PMID:17306896
- Map3k4 (mitogen-activated protein kinase kinase kinase 4): ISO PMID:17306896
- Map3k20 (mitogen-activated protein kinase kinase kinase 20): ISO PMID:17306896
- Map3k10 (mitogen-activated protein kinase kinase kinase 10): ISO PMID:17306896
- Mapk9 (mitogen-activated protein kinase 9): ISO PMID:10051439; ISO PMID:17306896
- Dusp19 (dual specificity phosphatase 19): ISO PMID:11959862
- Mapk8ip1 (mitogen-activated protein kinase 8 interacting protein 1): ISO PMID:15816852; ISO PMID:17726577
- Mapk10 (mitogen-activated protein kinase 10): ISO PMID:10051439; ISO PMID:17306896
- Map3k7 (mitogen-activated protein kinase kinase kinase 7): ISO PMID:17306896
- Dusp16 (dual specificity phosphatase 16): ISO PMID:17208316
- Map3k5 (mitogen-activated protein kinase kinase kinase 5): ISO PMID:12215209; ISO PMID:17306896
- Map3k11 (mitogen-activated protein kinase kinase kinase 11): ISO PMID:15680699; ISO PMID:17306896
- Map3k2 (mitogen-activated protein kinase kinase kinase 2): ISO PMID:17306896
- Map3k12 (mitogen-activated protein kinase kinase kinase 12): ISO PMID:17306896
- Mapk8ip3 (mitogen-activated protein kinase 8 interacting protein 3): ISO PMID:17726577

Pathway: c-Jun N-terminal kinases MAPK signaling pathway
A stress-induced MAPK pathway that regulates an array of processes such as gene expression, cell migration, cytoskeletal organization and apoptosis.
Identifier: PW:0000313
Parent terms: is a stress-regulated MAPK signaling pathway
